MapMan bin: Vesicle trafficking > post-Golgi trafficking > coat protein recruiting
Species: Brassica oleracea
Database: MapMan bin assignment (PLAZA 5.0)
Identifier: 22.3.2
Parent bin: Vesicle trafficking > post-Golgi trafficking
Child terms with annotated genes: Vesicle trafficking > post-Golgi trafficking > coat protein recruiting > ARF-GTPase (10); Vesicle trafficking > post-Golgi trafficking > coat protein recruiting > ARF-GTPase guanyl-nucleotide exchange (9); Vesicle trafficking > post-Golgi trafficking > coat protein recruiting > ARF-GTPase activation (25)

Vesicle trafficking > post-Golgi trafficking > coat protein recruiting > ARF-GTPase (10):
BolC7t41259H, BolC1t00711H, BolC8t51478H, BolC9t58846H, BolC8t48226H, BolC1t02793H, BolC4t24591H, BolC4t26997H, BolC5t35037H, BolC9t55086H

Vesicle trafficking > post-Golgi trafficking > coat protein recruiting > ARF-GTPase guanyl-nucleotide exchange (9):
BolC1t00342H, BolC4t24721H, BolC4t26176H, BolC5t29920H, BolC6t37069H, BolC7t46797H, BolC8t52910H, BolC9t58522H, BolSC21t60253H

Vesicle trafficking > post-Golgi trafficking > coat protein recruiting > ARF-GTPase activation (25):
- BolC1t01135H
- BolC1t01459H
- BolC1t04621H
- BolC2t07815H
- BolC2t12236H
- BolC3t13195H
- BolC3t14132H
- BolC3t14832H
- BolC3t15972H
- BolC3t18766H
- BolC3t20628H
- BolC4t22642H
- BolC4t25456H
- BolC4t27899H
- BolC5t29437H
- BolC5t29663H
- BolC5t33609H
- BolC7t43545H
- BolC7t45431H
- BolC7t45610H
- BolC8t50502H
- BolC9t55040H
- BolC9t56084H
- BolC9t57341H
- BolC9t59216H
